2697503.3 (emmamglass/ProbioticsAndWomensHealth): Inositol phosphate metabolism
Organism: Virgibacillus doumboii
5 reactions and 10 genes.
The model file names no subsystems; reactions are grouped by the subsystem or pathway that their identifiers have in BiGG, VMH, KEGG or MetaCyc, so a group may be only a fragment of its pathway.
Gene identifiers with a prefix, such as pmv:PMCN06_0682, appear to be sequence matches in KEGG and can belong to other species.

reaction | equation | compartment | EC | gene rule | PMID
rxn16801_c: scyllo-inositol:NADP+ oxidoreductase | scyllo-Inositol + NADP <=> 2-Inosose + NADPH + H+ | cytosol | 1.1.1.-, 1.1.1.371 | pmv:PMCN06_0682 or lao:AOX59_17930 or acit:HPK19_15385 | -
rxn02007_c: 2,4,6/3,5-Pentahydroxycyclohexanone hydro-lyase | 2-Inosose => DKDI + H2O | cytosol | 4.2.1.44 | caa:Caka_0962 | -
rxn16798_c: D-Chiro-Inositol:Nad+ Oxidoreductase | (+)-chiro-inositol + NAD <=> (2R,3R,4S,5S,6R)-2,3,4,5,6-pentahydroxycyclohexanone + NADH + H+ | cytosol | 1.1.1.18, 1.1.1.369 | pbk:Back11_51100 or msv:Mesil_2654 or lao:AOX59_17155 | -
rxn30897_c: 1D-myo-Inositol 1-phosphate phosphohydrolase | Inositol 1-phosphate + H2O => Phosphate + L-Inositol | cytosol | 3.1.3.25 | lao:AOX59_01265 or eat:EAT1b_2794 or thet:F1847_01610 | -
rxn28169_c: 1D-myo-Inositol 4-phosphate phosphohydrolase | Inositol 4-phosphate + H2O => Phosphate + L-Inositol | cytosol | 3.1.3.25 | lao:AOX59_01265 or eat:EAT1b_2794 or thet:F1847_01610 | -

Genes: pmv:PMCN06_0682, lao:AOX59_17930, acit:HPK19_15385, pbk:Back11_51100, msv:Mesil_2654, lao:AOX59_17155, caa:Caka_0962, lao:AOX59_01265, eat:EAT1b_2794, thet:F1847_01610